Organism: Paracoccidioides brasiliensis. Proteins placed by automatic annotation (unreviewed entries).

Sub-pathway: (R)-lactate from methylglyoxal
Step 1 of 2: lactoylglutathione lyase (EC 4.4.1.5). Genes: PADG_08673 (C1GN29)
  (R)-S-lactoylglutathione = methylglyoxal + glutathione [RHEA:19069]
Step 2 of 2: hydroxyacylglutathione hydrolase (EC 3.1.2.6). Genes: PADG_12204 (A0A0A0HRF1)
  an S-(2-hydroxyacyl)glutathione + H2O = a 2-hydroxy carboxylate + glutathione + H(+) [RHEA:21864]

Pathway: methylglyoxal degradation (secondary metabolite metabolism) in Paracoccidioides brasiliensis.
